# Solute transport > carrier-mediated transport > IT superfamily

Organism: Glycine max
Source: MapMan bin assignment (MapMan store resource 533)

Solute transport > carrier-mediated transport > IT superfamily > DASS family (9):
- glyma.13g086700
- LOC100802110 (tonoplast dicarboxylate transporter)
- glyma.09g010800
- LOC100782873 (dicarboxylate transporter 2.1, chloroplastic)
- LOC100793559 (dicarboxylate transporter 1, chloroplastic)
- LOC100808680 (tonoplast dicarboxylate transporter)
- LOC100796365 (dicarboxylate transporter 1, chloroplastic)
- LOC100790349 (tonoplast dicarboxylate transporter)
- LOC100776794 (dicarboxylate transporter 2.1, chloroplastic)

Solute transport > carrier-mediated transport > IT superfamily > putative silicon efflux transporter (LSI2) (7):
glyma.09g135000, glyma.16g180700, LOC100781849, LOC100791733, LOC100792256, LOC100818695, LOC100819225

Solute transport > carrier-mediated transport > IT superfamily > proton:sodium cation antiporter (NHD) (2):
- LOC100808095 (sodium/proton antiporter 1)
- LOC100779521 (sodium/proton antiporter 2)

Solute transport > carrier-mediated transport > IT superfamily > phosphate transporter (PHO) (14):
PHO1-H10 PHO1-H12 PHO1-H9 PHO1-H3 PHO1-H8 PHO1-H6 PHO1-H14 PHO1-H2 PHO1-H13 PHO1-H1 PHO1-H7 PHO1-H5 PHO1-H4 PHO1-H11

Identifier: 24.2.7
Parent bin: Solute transport > carrier-mediated transport
Child terms with annotated genes: Solute transport > carrier-mediated transport > IT superfamily > DASS family (9); Solute transport > carrier-mediated transport > IT superfamily > putative silicon efflux transporter (LSI2) (7); Solute transport > carrier-mediated transport > IT superfamily > proton:sodium cation antiporter (NHD) (2); Solute transport > carrier-mediated transport > IT superfamily > phosphate transporter (PHO) (14)
